Organism: Camellia sinensis
Source: TeaCyc enzyme list, placed on PMN pathways by enzyme name (computationally predicted pathway/genome database)

Reaction steps:
1. ATP + L-methionine + H2O => S-adenosyl-L-methionine + phosphate + diphosphate (EC 2.5.1.6)
   enzyme: methionine adenosyltransferase, encoded by CSS0041489, CSS0005939, CSS0008561, CSS0014929, CSS0016252, CSS0037881
2. S-adenosyl-L-methionine => H+ + S-methyl-5'-thioadenosine + 1-aminocyclopropane-1-carboxylate (EC 4.4.1.14)
   enzyme: 1-aminocyclopropane-1-carboxylate synthase, encoded by CSS0041403, CSS0023809, CSS0000846, CSS0024956, CSS0003531, CSS0003697, CSS0027641, CSS0008894, CSS0009050, CSS0028679, CSS0010998, CSS0030039, CSS0033170, CSS0014023, CSS0034740, CSS0047159, CSS0034912, CSS0018228, CSS0019054
3. S-methyl-5'-thioadenosine + H2O => 5-(methylsulfanyl)-D-ribose + adenine (EC 3.2.2.9, 3.2.2.16)
   enzyme: 5'-methylthioadenosine nucleosidase, encoded by CSS0027938
4. ATP + 5-(methylsulfanyl)-D-ribose => H+ + ADP + S-methyl-5-thio-α-D-ribose 1-phosphate (EC 2.7.1.100)
   enzyme: MTR kinase, encoded by CSS0020963, CSS0002879, CSS0013486
5. S-methyl-5-thio-α-D-ribose 1-phosphate => 5-(methylsulfanyl)-ribulose 1-phosphate (EC 5.3.1.23)
   enzyme: 5-methylthioribose-1-phosphate isomerase, encoded by CSS0010419, CSS0017384
6. 5-(methylsulfanyl)-ribulose 1-phosphate => 5-(methylsulfanyl)-2,3-dioxopentyl 1-phosphate + H2O (EC 4.2.1.109)
   enzyme: methylthioribulose-1-phosphate dehydratase, encoded by CSS0041223, CSS0042025, CSS0011837, CSS0047160, CSS0016776, CSS0039562
7. 5-(methylsulfanyl)-2,3-dioxopentyl 1-phosphate => H+ + 2-hydroxy-5-(methylsulfanyl)-3-oxopent-1-enyl 1-phosphate (EC 5.3.2.5)
   no enzyme is linked to this step in the database
8. 2-hydroxy-5-(methylsulfanyl)-3-oxopent-1-enyl 1-phosphate + H2O => 1,2-dihydroxy-5-(methylsulfanyl)pent-1-en-3-one + phosphate (EC 3.1.3.87)
   no enzyme is linked to this step in the database
9. 1,2-dihydroxy-5-(methylsulfanyl)pent-1-en-3-one + dioxygen => H+ + 4-(methylsulfanyl)-2-oxobutanoate + formate (EC 1.13.11.54)
   enzyme: 1,2-dihydroxy-5-(methylthio)pent-1-en-3-one:oxygen oxidoreductase (formate-forming), encoded by CSS0041645, CSS0020675, CSS0008467
10. 2-oxoglutaramate + L-methionine <=> L-glutamine + 4-(methylsulfanyl)-2-oxobutanoate (EC 2.6.1)
   enzyme: 2-oxo-4-methylthiobutanoate-glutamine aminotransferase, encoded by CSS0000545, CSS0024164, CSS0003589, CSS0008454, CSS0034380
11. 2-oxoglutaramate + H2O => 2-oxoglutarate + ammonium (EC 3.5.1.3, 3.5.1.111)
   enzyme: 2-oxoglutaramate amidase, encoded by CSS0022460, CSS0029585, CSS0033049

Genes (48): CSS0041489, CSS0005939, CSS0008561, CSS0014929, CSS0016252, CSS0037881, CSS0041403, CSS0023809, CSS0000846, CSS0024956, CSS0003531, CSS0003697, CSS0027641, CSS0008894, CSS0009050, CSS0028679, CSS0010998, CSS0030039, CSS0033170, CSS0014023, CSS0034740, CSS0047159, CSS0034912, CSS0018228, CSS0019054, CSS0027938, CSS0020963, CSS0002879, CSS0013486, CSS0010419, CSS0017384, CSS0041223, CSS0042025, CSS0011837, CSS0047160, CSS0016776, CSS0039562, CSS0041645, CSS0020675, CSS0008467, CSS0000545, CSS0024164, CSS0003589, CSS0008454, CSS0034380, CSS0022460, CSS0029585, CSS0033049

This is the pathway L-methionine salvage cycle II (plants)

Identifier: PWY-7270
Synonyms: 5'-methylthioadenosine cycle; superpathway of L-methionine recycling (plants); MTA cycle; Yang cycle
Pathway class: L-methionine Salvage
Sub-pathways: S-methyl-5-thio-α-D-ribose 1-phosphate degradation I; S-methyl-5'-thioadenosine degradation I; S-adenosyl-L-methionine biosynthesis
Linked pathways: S-adenosyl-L-methionine -> spermidine biosynthesis I -> spermine biosynthesis; 1-aminocyclopropane-1-carboxylate -> ethylene biosynthesis I (plants)
Evidence in the reference record: experimental
References: PMID 19946895, 20345605

Summary (from the reference record of this pathway):
The biosynthesis of several important metabolites involves the consumption of L-methionine through the utilization of S-adenosyl-L-methionine (SAM), in a reaction that releases S-methyl-5'-thioadenosine (MTA). These metabilites include polyamines (see spermine biosynthesis, spermidine biosynthesis I and aminopropylcadaverine biosynthesis), ethene (see ethylene biosynthesis I (plants)), and bacterial auto-inducers (see autoinducer AI-1 biosynthesis). S-methyl-5'-thioadenosine is a strong inhibitor of polyamine biosynthesis and transmethylation reactions, and its concentration is tightly regulated through the methionine salvage cycle, where MTA is recycled through a series of reactions back to L-methionine. The methionine salvage pathway, also called the Yang cycle, is present with some variations in all types of organisms [PMID 19946895] (Escherichia coli is a notorious exception). It has been partially characterized from a number of organisms, including bacteria [PMID 8227039, 7852397, 8694776, 9880484, 11371200], plants, yeast [PMID 3906034], protozoal parasites [PMID 8585735, 11443076] and rat [PMID 7007366, 7068632, 7852397]. The pathway was best studied in the Gram-negative bacterium Klebsiella pneumoniae. While most of the pathway is conserved among all organisms, several variants exist that differ in the initial steps of the pathway, between S-methyl-5'-thioadenosine (MTA) and 5-methylthioribulose 1-phosphate (MTRP). These variants, describing bacteria and plants, higher eukaryotes, and protozoa, are described by several pathways under S-methyl-5'-thioadenosine Degradation. This metabolic differences in the early steps of the methionine salvage pathway are being exploited for developing new drugs targeted against pathogenic microorganisms [PMID 2854458, 2153115, 1929327]. Several variants of the methionine salvage cycle are available in MetaCyc. The pathway shown here operates in plants and includes a reaction leading to ethene biosynthesis. About This Pathway The pathway shown here depicts the formation of MTA by the production of ethene, although MTA is also formed during the biosynthesis of other compounds, such polyamines (as described in L-methionine salvage cycle I (bacteria and plants)) and phytosiderophores (as described in 2'-deoxymugineic acid phytosiderophore biosynthesis). The pathway was discovered in plants by Baur and Yang while studying ethylene biosynthesis in apple fruit tissue. They noticed that although initial methionine quantities were only sufficient for the production of ethylene for a few hours, ethylene was being produced for months. Since no volatile sulfur was detected, they had concluded that the methionine pool had to be replenished during ethylene production. Indeed, the pathway plays an important role in plants by preventing the depletion of methionine pools during times of ethylene production. When 1-aminocyclopropane-1-carboxylate is siphoned off to produce ethylene, the methylthio group of S-methyl-5'-thioadenosine (MTA) is recycled to methionine via this pathway. Unlike in higher eukaryotes, where the recycling of MTA to methionine starts with phosphorolytic cleavage by EC 2.4.2.28, S-methyl-5′-thioadenosine phosphorylase to yield S-methyl-5-thio-α-D-ribose 1-phosphate, in most bacteria and plants this conversion is achieved by the action of two enzymes - EC 3.2.2.16, methylthioadenosine nucleosidase and EC 2.7.1.100, S-methyl-5-thioribose kinase, via the intermediate S-methyl-5-thio-D-ribose [PMID 8694776, 10574451] (see S-methyl-5'-thioadenosine degradation I). Once S-methyl-5-thio-α-D-ribose 1-phosphate is formed, it is recycled back to L-methionine in 6 steps, comprising an isomerase, a dehydratase, an enolase, a phosphatase, an oxygenase, and a transaminase. The last enzyme, a glutamine-dependent transaminase, produces the byproduct 2-oxoglutaramate, which is believed to be toxic. Thus an additional enzyme, an ω-amidase that converts the latter to 2-oxoglutarate, is also considered a part of the pathway [PMID 24837359]. A note about EC 1.13.11.54, acireductone dioxygenase [iron(II)-requiring] The reaction catalyzed by EC 1.13.11.54, acireductone dioxygenase [iron(II)-requiring], can occur non-enzymatically in the presence of air. It is yet unknown whether the non-enzymatic reaction occurs in vivo [PMID 7852397]. If the enzyme that usually catalyzes this reaction binds a Ni2+ instead of Fe2+, it catalyzes a different reaction (EC 1.13.11.53, acireductone dioxygenase (Ni2+-requiring)), forming a shunt of the methionine salvage pathway (see 3-methylthiopropanoate biosynthesis) [PMID 7852397, 9880484, 11371200]. While the purpose of this shunt is yet unknown, it has been suggested that it may provide a mechanism for regulating L-methionine levels in vivo [PMID 11371200].
